Exopolysaccharide biosynthesis - Nonomuraea fuscirosea
KEGG pathway nfs00543
Organism: Nonomuraea fuscirosea (Prokaryotes > Bacteria > Actinomycetota > Nonomuraea)
Derived from the reference map by orthology, which does not show that the pathway is active here.
Class: Metabolism > Glycan biosynthesis and metabolism

[Genes]
OIE67_37885: undecaprenyl/decaprenyl-phosphate alpha-N-acetylglucosaminyl 1-phosphate transferase [K02851; EC 2.7.8.33, 2.7.8.35]
OIE67_31235: glycosyltransferase [K20999]
